OMERI11G00630 targets
Oryza meridionalis, PlantRegMap

Method: promoter scan with the factor's binding motif, no further support

Genes with the motif in their promoter (654):
OMERI08G11570, OMERI02G02120, OMERI05G00840, OMERI01G05120, OMERI07G01220, OMERI01G20530, OMERI11G03030, OMERI01G34770, OMERI08G09410, OMERI11G02430, OMERI03G14960, OMERI02G26610, NCRNA_348, OMERI03G10160, OMERI02G20370, NCRNA_6730, OMERI02G20780, OMERI01G12310, OMERI06G27170, OMERI03G31980, OMERI11G14120, OMERI05G20740, OMERI02G04590, OMERI08G16760, OMERI11G14920,
OMERI02G17490, OMERI02G34990, OMERI12G12600, OMERI12G11930, OMERI04G05620, OMERI02G16900, OMERI02G17890, OMERI12G02190, OMERI04G20810, OMERI01G34380, OMERI05G00210, OMERI05G06410, OMERI03G20050, OMERI03G19360, OMERI03G18450, OMERI02G13820, OMERI01G22500, OMERI09G06940, OMERI07G19450, OMERI08G13040, OMERI06G18410, OMERI09G10610, OMERI10G00660, NCRNA_1676, OMERI01G09370,
OMERI04G16250, OMERI06G17640, OMERI10G12610, OMERI10G06240, OMERI09G06530, OMERI01G30360, OMERI01G11050, OMERI02G22620, OMERI11G14780, OMERI03G16060, OMERI01G20970, OMERI12G11600, OMERI05G05840, OMERI11G14820, OMERI01G33770, OMERI03G23570, OMERI05G23250, OMERI04G25740, OMERI06G09820, OMERI06G03410, OMERI06G16720, OMERI04G19860, OMERI10G00170, OMERI08G05690, OMERI05G12890,
OMERI04G26130, OMERI06G26490, OMERI05G19090, OMERI05G22320, OMERI07G10500, OMERI03G24530, OMERI04G01320, OMERI01G29260, OMERI04G06570, OMERI12G10350, TRNA_448, OMERI11G06510, OMERI02G07480, OMERI03G21850, OMERI08G12060, OMERI06G24430, OMERI01G29610, OMERI07G16120, OMERI08G09240, OMERI02G26640, NCRNA_2071, OMERI02G10530, OMERI03G12530, OMERI11G09880, OMERI02G30850,
OMERI03G28340, OMERI11G00340, OMERI07G16490, OMERI02G03970, NCRNA_241, OMERI03G22320, OMERI12G12590, NCRNA_314, OMERI08G05670, OMERI03G37910, OMERI03G29920, OMERI10G15040, OMERI10G01890, OMERI09G03910, OMERI05G15050, OMERI01G03740, OMERI05G02030, OMERI01G04020, OMERI01G29640, NCRNA_6816, OMERI02G32660, OMERI07G00510, OMERI09G05940, OMERI03G06510, OMERI11G07240,
OMERI05G01500, OMERI01G15160, OMERI03G17000, OMERI02G12830, OMERI07G08390, OMERI06G24740, OMERI01G01040, OMERI01G38060, OMERI01G12910, NCRNA_6722, OMERI01G38890, OMERI10G08580, OMERI10G02230, OMERI04G13140, OMERI08G03910, OMERI09G07300, OMERI02G26250, OMERI02G34590, OMERI12G05650, OMERI04G19990, OMERI04G17690, OMERI08G15780, OMERI03G22110, OMERI01G12000, OMERI01G03990,
OMERI03G31890, OMERI01G32500, OMERI01G35320, OMERI06G19470, OMERI01G21580, OMERI04G15950, NCRNA_706, OMERI11G15310, OMERI05G14590, OMERI07G16140, OMERI06G25670, OMERI07G04070, OMERI04G09480, OMERI04G12900, OMERI05G18970, OMERI01G07910, OMERI08G13800, TRNA_123, OMERI05G01020, OMERI10G01450, OMERI05G22280, OMERI03G22580, OMERI01G02550, OMERI02G32950, OMERI02G07260,
OMERI06G12000, OMERI10G03900, OMERI04G25140, OMERI01G11370, OMERI03G24320, OMERI05G16750, OMERI07G11440, OMERI05G06330, OMERI01G22360, OMERI07G20040, OMERI01G41800, OMERI06G03850, OMERI09G12250, OMERI04G21070, OMERI11G08290, OMERI06G16850, OMERI01G39550, OMERI08G13140, OMERI04G15180, OMERI02G04580, OMERI08G10300, OMERI03G27610, OMERI06G19490, OMERI02G27990, OMERI10G02610,
OMERI05G18340, OMERI01G25850, OMERI06G03020, OMERI09G09840, OMERI02G22370, NCRNA_128, OMERI03G30590, OMERI09G12010, OMERI03G16350, OMERI09G11540, OMERI05G08620, NCRNA_1032, OMERI02G02470, OMERI04G14240, OMERI01G25830, NCRNA_6697, OMERI03G31200, OMERI07G13160, OMERI05G06040, OMERI05G20300, OMERI01G02720, OMERI03G19630, NCRNA_252, TRNA_180, NCRNA_1319,
OMERI04G19380, OMERI05G10830, OMERI05G06020, OMERI01G38090, OMERI04G25730, OMERI06G27770, OMERI03G11260, OMERI12G08230, OMERI07G18100, OMERI06G12860, OMERI08G18430, NCRNA_245, OMERI11G18440, OMERI05G23590, OMERI01G00120, OMERI01G09970, OMERI01G14040, OMERI11G16770, OMERI01G40240, OMERI02G31200, OMERI03G05590, OMERI02G01080, OMERI08G12680, OMERI11G00160, OMERI10G07560,
OMERI03G07880, OMERI01G07950, OMERI04G18570, OMERI04G02380, OMERI06G15090, OMERI01G34520, OMERI03G07190, OMERI09G11590, OMERI07G08480, OMERI08G11230, OMERI06G25470, OMERI02G15730, OMERI10G05380, OMERI03G09920, OMERI07G15020, OMERI02G07240, OMERI01G19940, OMERI01G39950, OMERI12G10930, OMERI07G21240, OMERI02G32980, OMERI04G07510, OMERI11G01830, OMERI03G07240, OMERI06G06320,
OMERI01G04010, OMERI09G00240, OMERI09G02430, OMERI05G13500, NCRNA_366, OMERI06G23610, OMERI02G22570, OMERI08G05620, OMERI05G05980, OMERI07G04600, OMERI01G03980, OMERI07G11530, OMERI08G15640, OMERI03G36510, OMERI03G12380, OMERI03G37030, OMERI03G07810, OMERI08G04030, OMERI01G20130, OMERI06G19120, OMERI08G04820, OMERI02G13510, OMERI01G25810, OMERI04G13870, OMERI08G08420,
OMERI01G27610, OMERI03G32470, OMERI04G25230, OMERI04G24310, OMERI08G05760, OMERI07G07990, OMERI02G12600, NCRNA_658, OMERI01G37610, OMERI06G12740, OMERI07G18330, OMERI06G27230, OMERI05G19360, OMERI04G19640, OMERI06G13980, OMERI01G20490, OMERI08G15180, NCRNA_317, OMERI02G14510, OMERI06G00170, OMERI10G14900, OMERI05G03550, OMERI06G03890, OMERI09G04370, OMERI08G01450,
OMERI03G19320, OMERI03G10380, OMERI09G00400, OMERI11G02410, OMERI01G37920, OMERI10G04310, OMERI03G15380, OMERI11G13920, OMERI05G00110, OMERI04G08490, OMERI01G30060, OMERI11G08490, NCRNA_129, OMERI08G04120, OMERI01G19160, OMERI02G31740, OMERI01G34570, OMERI06G09810, OMERI06G27040, OMERI02G18740, OMERI11G02460, OMERI01G41770, TRNA_398, OMERI02G16240, OMERI03G18270,
OMERI11G17790, OMERI02G20900, OMERI01G07380, OMERI06G09570, OMERI07G06890, OMERI02G35950, OMERI11G00620, NCRNA_76, OMERI10G05310, OMERI06G21240, NCRNA_337, OMERI05G12200, OMERI06G10420, OMERI09G12030, OMERI02G22700, OMERI05G08660, OMERI01G07890, OMERI08G17950, OMERI03G18370, OMERI02G11910, OMERI01G01140, OMERI08G12740, OMERI11G06240, OMERI04G24140, OMERI05G07890,
OMERI07G03640, TRNA_510, OMERI03G07080, OMERI08G11830, OMERI08G17510, OMERI12G14690, NCRNA_147, OMERI03G09250, OMERI07G16580, OMERI02G19200, OMERI05G09780, OMERI01G02950, OMERI09G05830, OMERI02G08080, OMERI03G08410, OMERI12G02670, OMERI11G09620, OMERI06G02180, OMERI11G00140, OMERI01G15990, OMERI08G14930, OMERI01G15940, OMERI10G09050, OMERI01G20120, OMERI04G21930,
OMERI06G11930, OMERI09G05900, OMERI03G05350, OMERI01G18870, OMERI07G23600, OMERI01G00020, OMERI02G24900, OMERI02G00980, OMERI02G23980, OMERI02G02700, OMERI06G02810, OMERI08G16590, OMERI10G07110, OMERI02G14250, NCRNA_222, OMERI01G23350, OMERI02G01810, OMERI10G02240, NCRNA_381, OMERI08G12790, OMERI03G14980, OMERI11G13900, OMERI12G03850, OMERI03G23160, OMERI05G23000,
OMERI03G04390, OMERI01G41530, OMERI01G27510, OMERI11G00730, OMERI12G08530, NCRNA_7177, NCRNA_1064, OMERI07G18690, NCRNA_513, OMERI01G35700, NCRNA_281, OMERI01G20870, OMERI03G28840, OMERI05G08140, OMERI06G06740, OMERI08G17280, OMERI04G21800, TRNA_446, OMERI12G00240, OMERI06G10920, OMERI05G16360, OMERI03G21970, OMERI03G14590, OMERI11G12020, NCRNA_843,
NCRNA_40, OMERI03G27770, OMERI03G34020, OMERI01G04040, OMERI01G33840, OMERI02G34110, OMERI03G19270, OMERI02G35260, OMERI10G13110, OMERI11G12120, OMERI03G19110, OMERI06G08580, OMERI04G09750, OMERI11G16430, OMERI04G25610, OMERI01G15000, EIF6, OMERI06G25400, OMERI01G38940, OMERI01G19530, OMERI03G31540, OMERI05G00510, OMERI08G11390, OMERI01G00550, OMERI08G10280,
OMERI02G14460, OMERI10G03790, OMERI09G02410, OMERI08G05910, OMERI05G11570, OMERI04G15060, OMERI01G29370, OMERI09G03080, OMERI04G12580, OMERI08G03890, OMERI03G15780, OMERI07G16730, OMERI06G11790, OMERI01G04440, OMERI08G12380, OMERI06G16040, OMERI03G33110, OMERI06G16170, OMERI10G04730, OMERI08G08130, OMERI04G19650, OMERI04G20630, OMERI07G02610, OMERI12G13760, OMERI03G24560,
OMERI02G31010, OMERI01G36030, OMERI01G00890, OMERI05G09560, OMERI08G00220, OMERI12G09970, OMERI02G23310, TRNA_218, OMERI01G39310, OMERI01G33710, TRNA_427, OMERI01G38750, OMERI01G13980, OMERI08G01810, OMERI07G09520, OMERI03G07490, OMERI01G28950, OMERI08G13380, OMERI07G01350, OMERI11G12350, OMERI08G14530, OMERI08G05920, OMERI05G24100, OMERI01G14590, OMERI07G17900,
OMERI06G04240, OMERI01G27290, OMERI01G35980, OMERI09G02630, OMERI07G06300, OMERI06G01820, OMERI07G10430, OMERI11G07020, OMERI02G23300, OMERI05G23420, OMERI02G25510, OMERI05G23820, OMERI06G13310, OMERI08G15210, OMERI03G34270, OMERI11G05000, OMERI08G01340, OMERI04G21450, OMERI02G04600, OMERI07G07320, OMERI02G29670, OMERI03G28460, OMERI05G00470, OMERI08G11670, OMERI01G35400,
OMERI09G11600, OMERI10G14830, OMERI03G16490, OMERI02G06500, OMERI02G00860, OMERI01G03720, OMERI04G03520, OMERI04G21050, OMERI03G24330, OMERI08G11660, NCRNA_1033, OMERI07G22190, OMERI12G10810, OMERI09G05330, OMERI07G17840, OMERI02G19460, OMERI01G34800, NCRNA_449, OMERI04G20350, OMERI03G11820, OMERI06G17510, NCRNA_336, OMERI09G02710, NCRNA_242, OMERI07G13480,
OMERI01G28960, OMERI05G04930, OMERI09G09070, OMERI08G12950, OMERI10G01480, OMERI06G10720, OMERI01G01440, OMERI09G03310, NCRNA_6846, OMERI03G12210, OMERI10G09960, NCRNA_1008, OMERI03G00550, OMERI11G09540, OMERI10G09750, OMERI04G07540, OMERI03G06250, OMERI05G02730, OMERI01G02640, OMERI03G19860, OMERI03G17590, OMERI02G06300, OMERI02G06310, TRNA_195, OMERI08G07180,
OMERI08G07660, OMERI12G13430, OMERI09G03020, OMERI01G20160, OMERI09G13400, OMERI02G05590, OMERI08G01480, OMERI02G20740, OMERI02G18300, OMERI01G13370, OMERI03G20060, OMERI02G11980, OMERI01G32760, OMERI07G00980, OMERI11G03290, OMERI11G18170, OMERI05G15600, OMERI02G21450, OMERI09G04360, OMERI09G14410, OMERI05G00250, OMERI06G01580, OMERI02G27660, OMERI12G13570, OMERI01G11360,
OMERI03G06330, OMERI12G02940, OMERI01G07790, OMERI01G12520, OMERI05G06380, OMERI02G03940, OMERI04G21610, OMERI01G22320, OMERI01G10780, OMERI05G06690, OMERI05G05790, OMERI01G28720, OMERI05G06320, OMERI02G04110, NCRNA_1024, OMERI08G09450, OMERI09G12380, OMERI11G06960, OMERI04G25720, OMERI06G06520, OMERI01G23490, OMERI02G19500, TRNA_484, OMERI07G18770, OMERI06G08620,
OMERI02G30430, OMERI02G34980, OMERI06G16680, OMERI01G13490
